ABA biosynthesis and mediated signaling

Organism: Arachis ipaensis
Source: Plant Reactome R-AIP-3899368

Inferred computationally, by protein orthology, from the curated rice pathway; names of forms and residue numbers follow that pathway's proteins.

Part of: Hormone signaling, transport, and metabolism
Sub-pathways:
- Abscisic acid biosynthesis
- Abscisic acid (ABA) mediated signaling

Members (sub-pathways included) (15): Araip.19Q4A, Araip.3HJ42, Araip.79R74, Araip.A2UQA, Araip.BMG9B, Araip.CIZ6F, Araip.D69IY, Araip.F039Q, Araip.FRJ8B, Araip.N0A2Y, Araip.N7X0P, Araip.SEJ0X, Araip.THD0W, Araip.V41H0, Araip.V9NIV